Biotin biosynthesis in Sphingobacterium gobiense

Class: Cofactor biosynthesis. Proteins placed by automatic annotation (unreviewed entries).

Sub-pathway: biotin from 7,8-diaminononanoate
Step 2 of 2: biotin synthase (EC 2.8.1.6). Genes: bioB (C5749_16890, A0A2S9JG91)
  (4R,5S)-dethiobiotin + (sulfur carrier)-SH + 2 reduced [2Fe-2S]-[ferredoxin] + 2 S-adenosyl-L-methionine = (sulfur carrier)-H + biotin + 2 5'-deoxyadenosine + 2 L-methionine + 2 oxidized [2Fe-2S]-[ferredoxin] [RHEA:22060]
